Organism: Gordonia desulfuricans. Proteins placed by automatic annotation (unreviewed entries).

Sub-pathway: D-glyceraldehyde 3-phosphate and glycerone phosphate from D-glucose
Step 2 of 4: glucose-6-phosphate isomerase (EC 5.3.1.9). Genes: pgi (GYA93_03450, A0A7K3LK64)
  alpha-D-glucose 6-phosphate = beta-D-fructose 6-phosphate [RHEA:11816]
Step 3 of 4: 6-phosphofructokinase (EC 2.7.1.11). Genes: pfkA (GYA93_17465, A0A7K3LSU1)
  beta-D-fructose 6-phosphate + ATP = beta-D-fructose 1,6-bisphosphate + ADP + H(+) [RHEA:16109]
Step 4 of 4: fructose-bisphosphate aldolase (EC 4.1.2.13). Genes: fbaA (GYA93_01780, A0A7K3LJ76)
  beta-D-fructose 1,6-bisphosphate = D-glyceraldehyde 3-phosphate + dihydroxyacetone phosphate [RHEA:14729]

Sub-pathway: D-glyceraldehyde 3-phosphate from glycerone phosphate
Step 1 of 1: triose-phosphate isomerase (EC 5.3.1.1). Genes: tpiA (GYA93_13565, A0A7K3LQV3)
  D-glyceraldehyde 3-phosphate = dihydroxyacetone phosphate [RHEA:18585]

Sub-pathway: pyruvate from D-glyceraldehyde 3-phosphate
Step 2 of 5: phosphoglycerate kinase (EC 2.7.2.3). Genes: pgk (GYA93_13570, A0A7K3LQS7)
  (2R)-3-phosphoglycerate + ATP = (2R)-3-phospho-glyceroyl phosphate + ADP [RHEA:14801]
Step 3 of 5: phosphoglycerate mutase (2,3-diphosphoglycerate-dependent) (EC 5.4.2.11); phosphoglycerate mutase (2,3-diphosphoglycerate-independent) (EC 5.4.2.12). Genes: gpmA (GYA93_23180, A0A7K3LVX2)
  (2R)-2-phosphoglycerate = (2R)-3-phosphoglycerate [RHEA:15901]
Step 4 of 5: phosphopyruvate hydratase (EC 4.2.1.11). Genes: eno (GYA93_12885, A0A7K3LQL0)
  (2R)-2-phosphoglycerate = phosphoenolpyruvate + H2O [RHEA:10164]
Step 5 of 5: pyruvate kinase (EC 2.7.1.40). Genes: pyk (GYA93_09335, A0A7K3LNK8)
  pyruvate + ATP = phosphoenolpyruvate + ADP + H(+) [RHEA:18157]

Not placed at a step:
Other members. Genes: GYA93_01230 (A0A7K3LJG9)

Pathway: glycolysis (carbohydrate degradation) in Gordonia desulfuricans.
